Organism: Nocardioides zeae. Proteins placed by automatic annotation (unreviewed entries).

Sub-pathway: D-glyceraldehyde 3-phosphate and glycerone phosphate from D-glucose
Step 2 of 4: glucose-6-phosphate isomerase (EC 5.3.1.9). Genes: pgi (G3T38_08585, A0A6P0HI66)
  alpha-D-glucose 6-phosphate = beta-D-fructose 6-phosphate [RHEA:11816]
Step 3 of 4: 6-phosphofructokinase (EC 2.7.1.11). Genes: G3T38_15060 (A0A6P0HLW5)
  beta-D-fructose 6-phosphate + ATP = beta-D-fructose 1,6-bisphosphate + ADP + H(+) [RHEA:16109]
Step 4 of 4: fructose-bisphosphate aldolase (EC 4.1.2.13). Genes: fbaA (G3T38_19140, A0A6P0HTU1)
  beta-D-fructose 1,6-bisphosphate = D-glyceraldehyde 3-phosphate + dihydroxyacetone phosphate [RHEA:14729]

Sub-pathway: D-glyceraldehyde 3-phosphate from glycerone phosphate
Step 1 of 1: triose-phosphate isomerase (EC 5.3.1.1). Genes: tpiA (G3T38_08560, A0A6P0HI35)
  D-glyceraldehyde 3-phosphate = dihydroxyacetone phosphate [RHEA:18585]

Sub-pathway: pyruvate from D-glyceraldehyde 3-phosphate
Step 2 of 5: phosphoglycerate kinase (EC 2.7.2.3). Genes: pgk (G3T38_08555, A0A6P0HJB1)
  (2R)-3-phosphoglycerate + ATP = (2R)-3-phospho-glyceroyl phosphate + ADP [RHEA:14801]
Step 3 of 5: phosphoglycerate mutase (2,3-diphosphoglycerate-dependent) (EC 5.4.2.11); phosphoglycerate mutase (2,3-diphosphoglycerate-independent) (EC 5.4.2.12). Genes: gpmA (G3T38_19945, A0A6P0HPG2)
  (2R)-2-phosphoglycerate = (2R)-3-phosphoglycerate [RHEA:15901]
Step 4 of 5: phosphopyruvate hydratase (EC 4.2.1.11). Genes: eno (G3T38_11635, A0A6P0HJS4)
  (2R)-2-phosphoglycerate = phosphoenolpyruvate + H2O [RHEA:10164]
Step 5 of 5: pyruvate kinase (EC 2.7.1.40). Genes: pyk (G3T38_14085, A0A6P0HL21)
  pyruvate + ATP = phosphoenolpyruvate + ADP + H(+) [RHEA:18157]

Pathway: glycolysis (carbohydrate degradation) in Nocardioides zeae.
